Dimethylallyl diphosphate biosynthesis in Inconstantimicrobium porci

Class: Isoprenoid biosynthesis. Proteins placed by automatic annotation (unreviewed entries).

Sub-pathway: dimethylallyl diphosphate from (2E)-4-hydroxy-3-methylbutenyl diphosphate
Step 1 of 1: 4-hydroxy-3-methylbut-2-enyl diphosphate reductase (EC 1.17.7.4). Genes: ispH (FYJ33_01845, A0A7X2MW58)
  dimethylallyl diphosphate + 2 oxidized [2Fe-2S]-[ferredoxin] + H2O = (2E)-4-hydroxy-3-methylbut-2-enyl diphosphate + 2 reduced [2Fe-2S]-[ferredoxin] + 2 H(+) [RHEA:24825]
  isopentenyl diphosphate + 2 oxidized [2Fe-2S]-[ferredoxin] + H2O = (2E)-4-hydroxy-3-methylbut-2-enyl diphosphate + 2 reduced [2Fe-2S]-[ferredoxin] + 2 H(+) [RHEA:24488]
